A KEGG organism pathway
Organism: Corynebacterium freneyi (Prokaryotes > Bacteria > Actinomycetota > Corynebacterium)
Derived from the reference map by orthology, which does not show that the pathway is active here.

Reactions
UDP-N-acetyl-alpha-D-glucosamine => UDP-N-acetyl-3-(1-carboxyvinyl)-D-glucosamine. Phosphoenolpyruvate + UDP-N-acetyl-alpha-D-glucosamine <=> UDP-N-acetyl-3-(1-carboxyvinyl)-D-glucosamine + Orthophosphate (R00660, EC 2.5.1.7). Catalysed by UDP-N-acetylglucosamine 1-carboxyvinyltransferase: murA (I6L56_06500).
UDP-N-acetyl-3-(1-carboxyvinyl)-D-glucosamine => UDP-N-acetylmuramate. UDP-N-acetylmuramate + NAD+ <=> UDP-N-acetyl-3-(1-carboxyvinyl)-D-glucosamine + NADH + H+ (R03191, EC 1.3.1.98). Catalysed by UDP-N-acetylmuramate dehydrogenase: I6L56_09635.
UDP-N-acetylmuramate => UDP-N-acetylmuramoyl-L-alanine. ATP + UDP-N-acetylmuramate + L-Alanine <=> ADP + Orthophosphate + UDP-N-acetylmuramoyl-L-alanine (R03193, EC 6.3.2.8). Catalysed by UDP-N-acetylmuramate--alanine ligase: murC (I6L56_03985).
UDP-N-acetylmuramoyl-L-alanine => UDP-N-acetylmuramoyl-L-alanyl-D-glutamate. ATP + UDP-N-acetylmuramoyl-L-alanine + D-Glutamate <=> ADP + Orthophosphate + UDP-N-acetylmuramoyl-L-alanyl-D-glutamate (R02783, EC 6.3.2.9). Catalysed by UDP-N-acetylmuramoylalanine--D-glutamate ligase: murD (I6L56_04000).
UDP-N-acetylmuramoyl-L-alanyl-gamma-D-glutamyl-L-lysine + D-Alanyl-D-alanine => UDPMurNAc(oyl-L-Ala-D-gamma-Glu-L-Lys-D-Ala-D-Ala). ATP + UDP-N-acetylmuramoyl-L-alanyl-gamma-D-glutamyl-L-lysine + D-Alanyl-D-alanine <=> ADP + Orthophosphate + UDPMurNAc(oyl-L-Ala-D-gamma-Glu-L-Lys-D-Ala-D-Ala) (R04573, EC 6.3.2.10). Catalysed by UDP-N-acetylmuramoyl-tripeptide--D-alanyl-D-alanine ligase: I6L56_04010.
UDPMurNAc(oyl-L-Ala-D-gamma-Glu-L-Lys-D-Ala-D-Ala) + di-trans,poly-cis-Undecaprenyl phosphate => MurAc(oyl-L-Ala-D-gamma-Glu-L-Lys-D-Ala-D-Ala)-diphospho-undecaprenol. UDPMurNAc(oyl-L-Ala-D-gamma-Glu-L-Lys-D-Ala-D-Ala) + di-trans,poly-cis-Undecaprenyl phosphate <=> UMP + MurAc(oyl-L-Ala-D-gamma-Glu-L-Lys-D-Ala-D-Ala)-diphospho-undecaprenol (R05629, EC 2.7.8.13). Catalysed by phospho-N-acetylmuramoyl-pentapeptide-transferase: mraY (I6L56_04005).
MurAc(oyl-L-Ala-D-gamma-Glu-L-Lys-D-Ala-D-Ala)-diphospho-undecaprenol => Undecaprenyl-diphospho-N-acetylmuramoyl-(N-acetylglucosamine)-L-alanyl-gamma-D-glutamyl-L-lysyl-D-alanyl-D-alanine. MurAc(oyl-L-Ala-D-gamma-Glu-L-Lys-D-Ala-D-Ala)-diphospho-undecaprenol + UDP-N-acetyl-alpha-D-glucosamine <=> Undecaprenyl-diphospho-N-acetylmuramoyl-(N-acetylglucosamine)-L-alanyl-gamma-D-glutamyl-L-lysyl-D-alanyl-D-alanine + UDP (R05662, EC 2.4.1.227). Catalysed by UDP-N-acetylglucosamine--N-acetylmuramyl-(pentapeptide) pyrophosphoryl-undecaprenol N-acetylglucosamine transferase: murG (I6L56_03990).
Undecaprenyl-diphospho-N-acetylmuramoyl-(N-acetylglucosamine)-L-alanyl-gamma-D-glutamyl-L-lysyl-D-alanyl-D-alanine => Undecaprenyl-diphospho-N-acetylmuramoyl-(N-acetylglucosamine)-L-alanyl-D-isoglutaminyl-L-lysyl-D-alanyl-D-alanine. ATP + Undecaprenyl-diphospho-N-acetylmuramoyl-(N-acetylglucosamine)-L-alanyl-gamma-D-glutamyl-L-lysyl-D-alanyl-D-alanine + Ammonia <=> ADP + Orthophosphate + Undecaprenyl-diphospho-N-acetylmuramoyl-(N-acetylglucosamine)-L-alanyl-D-isoglutaminyl-L-lysyl-D-alanyl-D-alanine (R05030, EC 6.3.5.13). Catalysed by lipid II isoglutaminyl synthase (glutamine-hydrolysing): I6L56_09200; lipid II isoglutaminyl synthase (glutamine-hydrolysing): I6L56_09205.
UDP-N-acetylmuramoyl-L-alanyl-D-glutamate => UDP-N-acetylmuramoyl-L-alanyl-gamma-D-glutamyl-meso-2,6-diaminopimelate. ATP + UDP-N-acetylmuramoyl-L-alanyl-D-glutamate + meso-2,6-Diaminoheptanedioate <=> ADP + Orthophosphate + UDP-N-acetylmuramoyl-L-alanyl-gamma-D-glutamyl-meso-2,6-diaminopimelate (R02788, EC 6.3.2.13). Catalysed by UDP-N-acetylmuramoyl-L-alanyl-D-glutamate--2,6-diaminopimelate ligase: I6L56_04015.
UDP-N-acetylmuramoyl-L-alanyl-gamma-D-glutamyl-meso-2,6-diaminopimelate + D-Alanyl-D-alanine => UDP-N-acetylmuramoyl-L-alanyl-D-glutamyl-6-carboxy-L-lysyl-D-alanyl-D-alanine. ATP + UDP-N-acetylmuramoyl-L-alanyl-gamma-D-glutamyl-meso-2,6-diaminopimelate + D-Alanyl-D-alanine <=> ADP + Orthophosphate + UDP-N-acetylmuramoyl-L-alanyl-D-glutamyl-6-carboxy-L-lysyl-D-alanyl-D-alanine (R04617, EC 6.3.2.10). Catalysed by UDP-N-acetylmuramoyl-tripeptide--D-alanyl-D-alanine ligase: I6L56_04010.
UDP-N-acetylmuramoyl-L-alanyl-D-glutamyl-6-carboxy-L-lysyl-D-alanyl-D-alanine + di-trans,poly-cis-Undecaprenyl phosphate => Undecaprenyl-diphospho-N-acetylmuramoyl-L-alanyl-D-glutamyl-meso-2,6-diaminopimeloyl-D-alanyl-D-alanine. UDP-N-acetylmuramoyl-L-alanyl-D-glutamyl-6-carboxy-L-lysyl-D-alanyl-D-alanine + di-trans,poly-cis-Undecaprenyl phosphate <=> UMP + Undecaprenyl-diphospho-N-acetylmuramoyl-L-alanyl-D-glutamyl-meso-2,6-diaminopimeloyl-D-alanyl-D-alanine (R05630, EC 2.7.8.13). Catalysed by phospho-N-acetylmuramoyl-pentapeptide-transferase: mraY.
Undecaprenyl-diphospho-N-acetylmuramoyl-L-alanyl-D-glutamyl-meso-2,6-diaminopimeloyl-D-alanyl-D-alanine => Undecaprenyl-diphospho-N-acetylmuramoyl-(N-acetylglucosamine)-L-alanyl-D-glutamyl-meso-2,6-diaminopimeloyl-D-alanyl-D-alanine. Undecaprenyl-diphospho-N-acetylmuramoyl-L-alanyl-D-glutamyl-meso-2,6-diaminopimeloyl-D-alanyl-D-alanine + UDP-N-acetyl-alpha-D-glucosamine <=> Undecaprenyl-diphospho-N-acetylmuramoyl-(N-acetylglucosamine)-L-alanyl-D-glutamyl-meso-2,6-diaminopimeloyl-D-alanyl-D-alanine + UDP (R05032, EC 2.4.1.227). Catalysed by UDP-N-acetylglucosamine--N-acetylmuramyl-(pentapeptide) pyrophosphoryl-undecaprenol N-acetylglucosamine transferase: murG.
UDP-N-acetyl-3-(1-carboxyvinyl)-D-glucosamine => UDP-N-acetylmuramate. UDP-N-acetylmuramate + NADP+ <=> UDP-N-acetyl-3-(1-carboxyvinyl)-D-glucosamine + NADPH + H+ (R03192, EC 1.3.1.98). Catalysed by UDP-N-acetylmuramate dehydrogenase: I6L56_09635.
D-Alanine <=> D-Alanyl-D-alanine. ATP + 2 D-Alanine <=> ADP + Orthophosphate + D-Alanyl-D-alanine (R01150, EC 6.3.2.4). Catalysed by D-alanine-D-alanine ligase: I6L56_01180.
trans,trans-Farnesyl diphosphate => di-trans,poly-cis-Undecaprenyl diphosphate. trans,trans-Farnesyl diphosphate + 8 Isopentenyl diphosphate <=> di-trans,poly-cis-Undecaprenyl diphosphate + 8 Diphosphate (R06447, EC 2.5.1.31). Catalysed by undecaprenyl diphosphate synthase: I6L56_04655.
di-trans,poly-cis-Undecaprenyl diphosphate => di-trans,poly-cis-Undecaprenyl phosphate. di-trans,poly-cis-Undecaprenyl diphosphate + H2O <=> di-trans,poly-cis-Undecaprenyl phosphate + Orthophosphate (R05627, EC 3.6.1.27). Catalysed by undecaprenyl-diphosphatase: I6L56_02790.

Other genes on the map
ftsW (I6L56_03995): putative lipid II flippase FtsW [K03588; EC 2.4.99.28]
I6L56_08565: FtsW/RodA/SpoVE family cell cycle protein [K03588; EC 2.4.99.28]
I6L56_04020: penicillin-binding protein 2 [K03587; EC 3.4.16.4]
I6L56_08560: penicillin-binding protein 2 [K05364]
I6L56_10645: serine hydrolase [K07258; EC 3.4.16.4]

This pathway is Peptidoglycan biosynthesis - Corynebacterium freneyi.
KEGG pathway cfy00550
Class: Metabolism > Glycan biosynthesis and metabolism
